S-adenosylmethioninamine biosynthesis in Aquicoccus porphyridii

Class: Amine and polyamine biosynthesis. Proteins placed by automatic annotation (unreviewed entries).

Sub-pathway: S-adenosylmethioninamine from S-adenosyl-L-methionine
Step 1 of 1: adenosylmethionine decarboxylase (EC 4.1.1.50). Genes: speD (FLO80_01410, A0A5A9ZUW0)
  S-adenosyl-L-methionine + H(+) = S-adenosyl 3-(methylsulfanyl)propylamine + CO2 [RHEA:15981]
